Spermidine biosynthesis

Organism: Triticum spelta subsp. spelta
Source: Plant Reactome R-TSP-1119343; GO: spermidine biosynthetic process (GO:0008295)

Inferred computationally, by protein orthology, from the curated rice pathway; names of forms and residue numbers follow that pathway's proteins.

Part of: Amine and polyamine biosynthesis

Steps in order:

(1) Adenosylmethionine decarboxylase
Inputs: AdoMet
Outputs: CO2 + dc-AdoMet
Compartment: cytosol
Catalysed by: Homologues of adenosinemethionine decarboxylase (LOC_Os04g42090), adenosylmethionine decarboxylase activity (EC 4.1.1.50)
Where:
  AdoMet = S-adenosyl-L-methionine zwitterion
  dc-AdoMet = S-adenosylmethioninaminium
  Homologues of adenosinemethionine decarboxylase (LOC_Os04g42090) = any of TraesTSP2D01G384800, TraesTSP2B01G407400, TraesTSP2A01G382800
Leads to: step 2
Leads on, in another pathway, to: Spermine synthase (in Spermine biosynthesis)

(2) Spermidine synthase
Inputs: Putrescine + dc-AdoMet
Outputs: MTAD + SPM
Compartment: cytosol
Catalysed by: spermidine synthase, spermidine synthase activity (EC 2.5.1.16)
Where:
  Putrescine = 1,4-butanediammonium
  MTAD = 5'-S-methyl-5'-thioadenosine
  SPM = spermidine(3+)
  spermidine synthase = any of Homologues of spermidine synthase (LOC_OS06G33710.1), Homologues of spermidine synthase (LOC_OS07G22600.1)
  Homologues of spermidine synthase (LOC_OS06G33710.1) = any of TraesTSP7A01G378100, TraesTSP7B01G253100, TraesTSP7D01G361900
  Homologues of spermidine synthase (LOC_OS07G22600.1) = any of TraesTSP7D01G293900, TraesTSP7D01G293800, TraesTSP7A01G287500, TraesTSP7B01G183100, TraesTSP7A01G287400
Follows, from another pathway: N-carbamoylputrescine amidase (in Putrescine biosynthesis II)

Genes (11): TraesTSP2A01G382800, TraesTSP2B01G407400, TraesTSP2D01G384800, TraesTSP7A01G287400, TraesTSP7A01G287500, TraesTSP7A01G378100, TraesTSP7B01G183100, TraesTSP7B01G253100, TraesTSP7D01G293800, TraesTSP7D01G293900, TraesTSP7D01G361900